Organism: Lupinus albus
Source: MapMan bin assignment (PLAZA 5.0)

Genes assigned to this bin (14):
Lalb_Chr02g0150801, Lalb_Chr04g0247431, Lalb_Chr06g0175801, Lalb_Chr07g0178551, Lalb_Chr07g0182881, Lalb_Chr08g0242891, Lalb_Chr11g0064601, Lalb_Chr12g0201801, Lalb_Chr13g0302381, Lalb_Chr17g0336611, Lalb_Chr21g0312721, Lalb_Chr22g0360791, Lalb_Chr23g0269771, Lalb_Chr23g0274941

MapMan bin: Lipid metabolism > lipid droplet-associated activities > lipid droplet structural protein (OLEOSIN/OLO)
Identifier: 5.9.2
Parent bin: Lipid metabolism > lipid droplet-associated activities
